Cell wall organisation > pectin > xylogalacturonan > biosynthesis
Setaria italica, MapMan bin assignment (PLAZA 5.0)

Identifier: 21.3.4.1
Parent bin: Cell wall organisation > pectin > xylogalacturonan
Child terms with annotated genes: Cell wall organisation > pectin > xylogalacturonan > biosynthesis > xylogalacturonan xylosyltransferase (2)

Cell wall organisation > pectin > xylogalacturonan > biosynthesis > xylogalacturonan xylosyltransferase (2):
- Seita.2G066800
- Seita.1G231300
